A KEGG organism pathway
Organism: Anser cygnoides (swan goose) (Eukaryotes > Animals > Birds > Anseriformes)
Genes are placed on KEGG's reference pathway by orthology. The organism may not use every step.

Reactions:
* Phosphatidylcholine <=> Arachidonate. Phosphatidylcholine + H2O <=> 1-Acyl-sn-glycero-3-phosphocholine + Arachidonate (R01317, EC 3.1.1.4). Catalysed by secretory phospholipase A2: PLA2G12B (106030604), 106037987, PLA2G12A (106038613), 106040244, 106040245, PLA2G10 (106041204), PLA2G3 (125180556), PROCA1 (125183226); phospholipase B1, membrane-associated: PLB1 (106029775); cytosolic phospholipase A2: PLA2G4A (106034055), 106040722, PLA2G4F (106042951), 106042968, 106042978, 106042985, 106043041, PLA2G4C (106045964); calcium-independent phospholipase A2: PLA2G6 (106035895).
* Arachidonate => Prostaglandin G2. Arachidonate + 2 Oxygen <=> Prostaglandin G2 (R01590, EC 1.14.99.1). Catalysed by prostaglandin-endoperoxide synthase 1: PTGS1 (106040639); prostaglandin-endoperoxide synthase 2: PTGS2 (106034056).
* Prostaglandin G2 => Prostaglandin H2. Prostaglandin H2 + Acceptor + H2O <=> Prostaglandin G2 + Reduced acceptor (R00073, EC 1.14.99.1). Catalysed by prostaglandin-endoperoxide synthase 1: PTGS1; prostaglandin-endoperoxide synthase 2: PTGS2.
* Prostaglandin F2alpha => 15-Keto-prostaglandin F2alpha. Prostaglandin F2alpha + NAD+ <=> 15-Keto-prostaglandin F2alpha + NADH + H+ (R02683, EC 1.1.1.141). Catalysed by 15-hydroxyprostaglandin dehydrogenase (NAD): HPGD (106041765).
* Prostaglandin H2 <=> Prostaglandin E2 (R02265, EC 5.3.99.3). Catalysed by microsomal prostaglandin-E synthase 2: PTGES2 (106047315); cytosolic prostaglandin-E synthase: PTGES3 (106049003).
* Prostaglandin E2 => (5Z,13E)-11alpha-Hydroxy-9,15-dioxoprost-5,13-dienoate. Prostaglandin E2 + NAD+ <=> (5Z,13E)-11alpha-Hydroxy-9,15-dioxoprost-5,13-dienoate + NADH + H+ (R02580, EC 1.1.1.141). Catalysed by 15-hydroxyprostaglandin dehydrogenase (NAD): HPGD.
* (5Z,13E)-11alpha-Hydroxy-9,15-dioxoprost-5,13-dienoate => (5Z)-11alpha-Hydroxy-9,15-dioxoprostanoate. (5Z)-11alpha-Hydroxy-9,15-dioxoprostanoate + NAD+ <=> (5Z,13E)-11alpha-Hydroxy-9,15-dioxoprost-5,13-dienoate + NADH + H+ (R04556, EC 1.3.1.48). Catalysed by prostaglandin reductase 3: PTGR3 (106036022); prostaglandin reductase 1: PTGR1 (106043043); prostaglandin reductase 2: PTGR2 (106042776).
* (5Z,13E)-11alpha-Hydroxy-9,15-dioxoprost-5,13-dienoate => (5Z)-11alpha-Hydroxy-9,15-dioxoprostanoate. (5Z)-11alpha-Hydroxy-9,15-dioxoprostanoate + NADP+ <=> (5Z,13E)-11alpha-Hydroxy-9,15-dioxoprost-5,13-dienoate + NADPH + H+ (R04557, EC 1.3.1.48). Catalysed by prostaglandin reductase 3: PTGR3; prostaglandin reductase 1: PTGR1; prostaglandin reductase 2: PTGR2.
* Prostaglandin E2 => Prostaglandin F2alpha. Prostaglandin F2alpha + NADP+ <=> Prostaglandin E2 + NADPH + H+ (R02581, EC 1.1.1.184, 1.1.1.189). Catalysed by carbonyl reductase 1: 106036138.
* Prostaglandin H2 <=> Prostaglandin D2 (R02266, EC 5.3.99.2). Catalysed by prostaglandin-H2 D-isomerase: 106037158; prostaglandin-H2 D-isomerase / glutathione transferase: HPGDS (106041241).
* Prostaglandin H2 <=> Thromboxane A2 (R02268, EC 5.3.99.5). Catalysed by thromboxane-A synthase: TBXAS1 (106031025).
* 15(S)-HPETE => (15S)-15-Hydroxy-5,8,11-cis-13-trans-eicosatetraenoate. 2 Glutathione + 15(S)-HPETE <=> Glutathione disulfide + (15S)-15-Hydroxy-5,8,11-cis-13-trans-eicosatetraenoate + H2O (R07035, EC 1.11.1.12). Catalysed by phospholipid-hydroperoxide glutathione peroxidase: GPX4 (136787006).
* 15(S)-HPETE <=> 15H-11,12-EETA (R07042, EC 1.14.14.1). Catalysed by cytochrome P450 family 2 subfamily C: 106034197, 106046725.
* 15(S)-HPETE <=> 11H-14,15-EETA (R07043, EC 1.14.14.1). Catalysed by cytochrome P450 family 2 subfamily C: 106034197, 106046725.
* Arachidonate => 5(S)-HPETE. Arachidonate + Oxygen <=> 5(S)-HPETE (R01595, EC 1.13.11.34). Catalysed by arachidonate 5-lipoxygenase: ALOX5 (106049001).
* 5(S)-HPETE => Leukotriene A4. 5(S)-HPETE <=> Leukotriene A4 + H2O (R03058, EC 1.13.11.34). Catalysed by arachidonate 5-lipoxygenase: ALOX5.
* Leukotriene A4 => Leukotriene B4. Leukotriene A4 + H2O <=> Leukotriene B4 (R03057, EC 3.3.2.6). Catalysed by leukotriene-A4 hydrolase: LTA4H (106036964).
* Leukotriene B4 => 12-Keto-leukotriene B4. Leukotriene B4 + NAD+ <=> 12-Keto-leukotriene B4 + H+ + NADH (R03863, EC 1.3.1.48). Catalysed by prostaglandin reductase 3: PTGR3; prostaglandin reductase 1: PTGR1; prostaglandin reductase 2: PTGR2.
* Leukotriene B4 => 12-Keto-leukotriene B4. Leukotriene B4 + NADP+ <=> 12-Keto-leukotriene B4 + H+ + NADPH (R03864, EC 1.3.1.48). Catalysed by prostaglandin reductase 3: PTGR3; prostaglandin reductase 1: PTGR1; prostaglandin reductase 2: PTGR2.
* Leukotriene A4 => Leukotriene C4. Leukotriene A4 + Glutathione <=> Leukotriene C4 (R03059, EC 4.4.1.20). Catalysed by leukotriene-C4 synthase: LTC4S (106032815), 106032894.
* Leukotriene C4 => Leukotriene D4. Leukotriene C4 + H2O <=> Leukotriene D4 + L-Glutamate (R09875, EC 3.4.19.14). Catalysed by gamma-glutamyltranspeptidase / glutathione hydrolase / leukotriene-C4 hydrolase: GGT5 (106031306), GGT1 (106031309).
* 5(S)-HPETE => 5(S)-HETE. 2 Glutathione + 5(S)-HPETE <=> Glutathione disulfide + 5(S)-HETE + H2O (R07034, EC 1.11.1.12). Catalysed by phospholipid-hydroperoxide glutathione peroxidase: GPX4.
* 12(S)-HPETE => 12(S)-HETE. 2 Glutathione + 12(S)-HPETE <=> Glutathione disulfide + 12(S)-HETE + H2O (R13043, EC 1.11.1.12). Catalysed by phospholipid-hydroperoxide glutathione peroxidase: GPX4.
* Arachidonate => 20-HETE. Arachidonate + [Reduced NADPH---hemoprotein reductase] + Oxygen <=> 20-HETE + [Oxidized NADPH---hemoprotein reductase] + H2O (R07041, EC 1.14.14.80). Catalysed by long-chain fatty acid omega-monooxygenase: CYP2U1 (106038668).
* Arachidonate => 19(S)-HETE. Arachidonate + [Reduced NADPH---hemoprotein reductase] + Oxygen <=> 19(S)-HETE + [Oxidized NADPH---hemoprotein reductase] + H2O (R07046, EC 1.14.14.80). Catalysed by long-chain fatty acid omega-monooxygenase: CYP2U1.
* Arachidonate => 14,15-EET. Arachidonate + Oxygen + NADPH + H+ <=> 14,15-EET + NADP+ + H2O (R07048, EC 1.14.14.1). Catalysed by cytochrome P450 family 2 subfamily C: 106034197, 106046725.
* 14,15-EET => 14,15-DHET. 14,15-EET + H2O <=> 14,15-DHET (R07108, EC 3.3.2.10). Catalysed by soluble epoxide hydrolase / lipid-phosphate phosphatase: EPHX2 (106049519).
* Arachidonate => 11,12-EET. Arachidonate + Oxygen + NADPH + H+ <=> 11,12-EET + NADP+ + H2O (R07050, EC 1.14.14.1). Catalysed by cytochrome P450 family 2 subfamily C: 106034197, 106046725.
* 11,12-EET => 11,12-DHET. 11,12-EET + H2O <=> 11,12-DHET (R07109, EC 3.3.2.10). Catalysed by soluble epoxide hydrolase / lipid-phosphate phosphatase: EPHX2.
* Arachidonate => 8,9-EET. Arachidonate + Oxygen + NADPH + H+ <=> 8,9-EET + NADP+ + H2O (R07051, EC 1.14.14.1). Catalysed by cytochrome P450 family 2 subfamily C: 106034197, 106046725.
* 8,9-EET => 8,9-DHET. 8,9-EET + H2O <=> 8,9-DHET (R07110, EC 3.3.2.10). Catalysed by soluble epoxide hydrolase / lipid-phosphate phosphatase: EPHX2.
* Arachidonate => 5,6-EET. Arachidonate + Oxygen + NADPH + H+ <=> 5,6-EET + NADP+ + H2O (R07052, EC 1.14.14.1). Catalysed by cytochrome P450 family 2 subfamily C: 106034197, 106046725.
* 5,6-EET => 5,6-DHET. 5,6-EET + H2O <=> 5,6-DHET (R07111, EC 3.3.2.10). Catalysed by soluble epoxide hydrolase / lipid-phosphate phosphatase: EPHX2.
* Arachidonate => 16(R)-HETE. Arachidonate + Oxygen + NADPH + H+ <=> 16(R)-HETE + NADP+ + H2O (R07054, EC 1.14.14.1). Catalysed by cytochrome P450 family 2 subfamily C: 106034197, 106046725.

The pathway described above: Arachidonic acid metabolism - Anser cygnoides (swan goose)
KEGG pathway acyg00590
Class: Metabolism > Lipid metabolism
